LPS lipid A biosynthesis in Serratia oryzae

Class: Bacterial outer membrane biogenesis. Proteins placed by automatic annotation (unreviewed entries).

Member: UDP-N-acetylglucosamine diphosphorylase (EC 2.7.7.23); glucosamine-1-phosphate N-acetyltransferase (EC 2.3.1.157). Genes: glmU (BMI79_19275, A0A1S8CFG4)
  N-acetyl-alpha-D-glucosamine 1-phosphate + UTP + H(+) = UDP-N-acetyl-alpha-D-glucosamine + diphosphate [RHEA:13509]
  alpha-D-glucosamine 1-phosphate + acetyl-CoA = N-acetyl-alpha-D-glucosamine 1-phosphate + CoA + H(+) [RHEA:13725]
